CTP biosynthesis via de novo pathway in Insolitispirillum peregrinum

Class: Pyrimidine metabolism. Proteins placed by automatic annotation (unreviewed entries).

Sub-pathway: UDP from UMP (UMPK route)
Step 1 of 1: UMP kinase (EC 2.7.4.22). Genes: pyrH (SAMN05421779_105367, A0A1N7NU76)
  UMP + ATP = UDP + ADP [RHEA:24400]

Sub-pathway: CTP from UDP
Step 2 of 2: CTP synthase (glutamine hydrolyzing) (EC 6.3.4.2). Genes: pyrG (SAMN05421779_101522, A0A1N7IRP3)
  UTP + L-glutamine + ATP + H2O = CTP + L-glutamate + ADP + phosphate + 2 H(+) [RHEA:26426]
  L-glutamine + H2O = L-glutamate + NH4(+) [RHEA:15889]
  UTP + NH4(+) + ATP = CTP + ADP + phosphate + 2 H(+) [RHEA:16597]
